Organism: Devosia soli. Proteins placed by automatic annotation (unreviewed entries).

Sub-pathway: menaquinol from 1,4-dihydroxy-2-naphthoate
Step 2 of 2: demethylmenaquinone methyltransferase (EC 2.1.1.163); 2-methoxy-6-polyprenyl-1,4-benzoquinol methylase (EC 2.1.1.201). Genes: ubiE (GGR20_001848, A0A7W6IMA0)
  a 2-demethylmenaquinol + S-adenosyl-L-methionine = a menaquinol + S-adenosyl-L-homocysteine + H(+) [RHEA:42640]
  a 2-methoxy-6-(all-trans-polyprenyl)benzene-1,4-diol + S-adenosyl-L-methionine = a 5-methoxy-2-methyl-3-(all-trans-polyprenyl)benzene-1,4-diol + S-adenosyl-L-homocysteine + H(+) [RHEA:28286]

Pathway: menaquinone biosynthesis (quinol/quinone metabolism) in Devosia soli.
